Phosphoethanolamine/phosphocholine phosphatase (Pyridoxal phosphate phosphatase PHOSPHO2, PHOSPHO2, UniProt Q2KI06)

Organism: Bos taurus
EC: 3.1.3.74

Reactions catalysed
Phosphorylcholine => Choline

Function
Phosphatase that has high activity toward pyridoxal 5'-phosphate (PLP). Also active at much lower level toward pyrophosphate, phosphoethanolamine (PEA), phosphocholine (PCho), phospho-l-tyrosine, fructose-6-phosphate, p-nitrophenyl phosphate, and h-glycerophosphate (By similarity).